MapMan bin: Lipid metabolism > lipid degradation > phospholipase activities > phospholipase D activities > phospholipase D (PLD-alpha)
Species: Triticum dicoccoides
Database: MapMan bin assignment (PLAZA 5.0)
Identifier: 5.7.2.4.1
Parent bin: Lipid metabolism > lipid degradation > phospholipase activities > phospholipase D activities

Genes assigned to this bin (13):
- LOC119290192 (phospholipase D alpha 1-like)
- LOC119275287 (phospholipase D alpha 1-like)
- TRIDC1BG020210
- LOC119341936 (phospholipase D alpha 2-like)
- TRIDC1BG062860
- TRIDC1BG004860
- LOC119341502 (phospholipase D alpha 2-like)
- TRIDC1AG014060
- LOC119331092 (phospholipase D alpha 2-like)
- LOC119297393 (phospholipase D alpha 1-like)
- TRIDC5BG037650
- TRIDC7AG075940
- LOC119267398 (phospholipase D alpha 1)
